Pathway: Alanine, aspartate and glutamate metabolism - Alkalibacterium sp. f15
KEGG pathway alkf00250
Organism: Alkalibacterium sp. f15 (Prokaryotes > Bacteria > Bacilli > Alkalibacterium)
Derived from the reference map by orthology, which does not show that the pathway is active here.
Only part of this genome's gene assignments is listed here.
Class: Metabolism > Amino acid metabolism

Reactions:
  L-Glutamine => Ammonia + L-Glutamate. L-Glutamine + H2O <=> L-Glutamate + Ammonia (R00256, EC 3.5.1.2, 6.3.5.5). Catalysed by carbamoyl-phosphate synthase large subunit: carB (ACO1PF_01355); phosphoribosylformylglycinamidine synthase subunit PurQ / glutaminase: purQ (ACO1PF_04560).
  L-Glutamine => Carbamoyl phosphate. 2 ATP + L-Glutamine + HCO3- + H2O <=> 2 ADP + Orthophosphate + L-Glutamate + Carbamoyl phosphate (R00575, EC 6.3.5.5). Catalysed by carbamoyl-phosphate synthase large subunit: carB.
  L-Glutamine => D-Glucosamine 6-phosphate. L-Glutamine + D-Fructose 6-phosphate <=> L-Glutamate + D-Glucosamine 6-phosphate (R00768, EC 2.6.1.16). Catalysed by glutamine---fructose-6-phosphate transaminase (isomerizing): glmS (ACO1PF_08030).
  L-Glutamine => 5-Phosphoribosylamine. 5-Phosphoribosylamine + Diphosphate + L-Glutamate <=> L-Glutamine + 5-Phospho-alpha-D-ribose 1-diphosphate + H2O (R01072, EC 2.4.2.14). Catalysed by amidophosphoribosyltransferase: purF (ACO1PF_04550).
  L-Aspartate => L-Alanine. L-Aspartate <=> L-Alanine + CO2 (R00397, EC 4.1.1.12). Catalysed by aspartate 4-decarboxylase: aspD (ACO1PF_08025).
  N6-(1,2-Dicarboxyethyl)-AMP => Fumarate. N6-(1,2-Dicarboxyethyl)-AMP <=> Fumarate + AMP (R01083, EC 4.3.2.2). Catalysed by adenylosuccinate lyase: purB (ACO1PF_04515).
  N-(L-Arginino)succinate => Fumarate. N-(L-Arginino)succinate <=> Fumarate + L-Arginine (R01086, EC 4.3.2.1). Catalysed by argininosuccinate lyase: argH (ACO1PF_08390).
